MapMan bin: Multi-process regulation > calcium-dependent signalling > calcium sensor (CML)
Species: Physcomitrium patens
Database: MapMan bin assignment (MapMan store resource 542)
Identifier: 27.8.2
Parent bin: Multi-process regulation > calcium-dependent signalling

Genes assigned to this bin (41):
pp3c17_17270v3.1, pp3c10_9750v3.1, pp3c6_22110v3.1, pp3c25_6260v3.1, pp3c13_2440v3.1, pp3c20_4170v3.1, pp3c13_2420v3.1, pp3c16_1670v3.1, pp3c14_8590v3.1, pp3c16_16010v3.1, pp3c24_2030v3.1, pp3c13_2400v3.1, pp3c5_11690v3.1, pp3c9_13450v3.1, pp3c12_6548v3.1, pp3c20_21140v3.1, pp3c7_10910v3.1, pp3c5_10920v3.1, pp3c20_4100v3.1, pp3c7_16840v3.1, pp3c11_5820v3.1, pp3c11_8830v3.1, pp3c11_4640v3.1, pp3c7_25180v3.1, pp3c11_5760v3.1,
pp3c23_18930v3.1, pp3c5_11640v3.1, pp3c6_23740v3.1, pp3c7_22440v3.1, pp3c12_6540v3.1, pp3c9_25180v3.1, pp3c6_23710v3.1, pp3c4_1800v3.1, pp3c5_10970v3.1, pp3c6_1770v3.1, pp3c16_23390v3.1, pp3c23_18880v3.1, pp3c10_21490v3.1, pp3c7_22710v3.1, pp3c3_5720v3.1, pp3c3_34260v3.1
